Gut microbiome atlas model msp_0958: Glyoxylate and dicarboxylate metabolism
Organism: unclassified Flavonifractor (metagenomic species pangenome msp_0958)
6 reactions.
The model file names no subsystems; reactions are grouped by the subsystem or pathway that their identifiers have in BiGG, VMH, KEGG or MetaCyc, so a group may be only a fragment of its pathway.

reaction | equation | compartment | EC | gene rule | PMID
4-Hydroxy-2-oxoglutarate glyoxylate-lyase | 4-Hydroxy-2-oxoglutarate → Pyruvate + Glyoxalate | cytosol | 4.1.3.16, 4.1.1.3, 4.1.2.14 | - | -
Glycolate:NADP+ oxidoreductase | NADPH + Glyoxalate + H+ → NADP + Glycolate | cytosol | 1.1.1.79, 1.1.1.26 | - | -
(S)-2-Hydroxy-acid:oxygen 2-oxidoreductase | O2 + Glycolate → H2O2 + Glyoxalate | cytosol | 1.1.3.15 | - | -
Glycolate:NAD+ oxidoreductase | NADH + Glyoxalate + H+ → NAD + Glycolate | cytosol | 1.1.1.26, 1.1.1.29 | - | -
Isocitrate glyoxylate-lyase | Isocitrate → Succinate + Glyoxalate | cytosol | 4.1.3.1 | - | -
2-Phosphoglycolate phosphohydrolase | H2O + 2-Phosphoglycolate → Phosphate + H+ + Glycolate | cytosol | 3.1.3.18 | - | -